# Protein translocation > peroxisome > PEX19 insertion system

Organism: Petunia axillaris
Source: MapMan bin assignment (PLAZA 5.0)

Protein translocation > peroxisome > PEX19 insertion system > chaperone component PEX19 (1):
Peaxi162Scf00174g00143

Protein translocation > peroxisome > PEX19 insertion system > membrane anchor component PEX3 (2):
Peaxi162Scf00683g00231, Peaxi162Scf01127g00030

Protein translocation > peroxisome > PEX19 insertion system > PEX3-recruiting component PEX16 (2):
Peaxi162Scf00021g00232 Peaxi162Scf00114g00211

Identifier: 23.4.2
Parent bin: Protein translocation > peroxisome
Child terms with annotated genes: Protein translocation > peroxisome > PEX19 insertion system > chaperone component PEX19 (1); Protein translocation > peroxisome > PEX19 insertion system > membrane anchor component PEX3 (2); Protein translocation > peroxisome > PEX19 insertion system > PEX3-recruiting component PEX16 (2)
